Phospholipid metabolism in Wylensekiella montiformis

Class: Lipid metabolism. Proteins placed by automatic annotation (unreviewed entries).

Member: acyl phosphate:glycerol-3-phosphate acyltransferase (EC 2.3.1.275). Genes: plsY (FYJ78_09300, A0A6I2UYE3)
  an acyl phosphate + sn-glycerol 3-phosphate = a 1-acyl-sn-glycero-3-phosphate + phosphate [RHEA:34075]
Member: phosphate acyltransferase (EC 2.3.1.274). Genes: plsX (FYJ78_02630, A0A6I2UPF8)
  a fatty acyl-[ACP] + phosphate = an acyl phosphate + holo-[ACP] [RHEA:42292]
